Vancomycin resistance - Spiribacter salinus
KEGG pathway ssal01502
Organism: Spiribacter salinus (Prokaryotes > Bacteria > other Gammaproteobacteria > Spiribacter)
The steps and any description are KEGG's general ones. This genome's genes are matched to them by orthology.
Class: Human Diseases > Drug resistance: antimicrobial

Genes
ddl (SPISAL_06815): D-alanine--D-alanine ligase [K01921; EC 6.3.2.4]
dadX (SPISAL_02810): alanine racemase [K01775; EC 5.1.1.1]
SPISAL_06850: UDP-N-acetylmuramoyl-tripeptide--D-alanyl-D-alanine ligase [K01929; EC 6.3.2.10]
mraY (SPISAL_06845): phospho-N-acetylmuramoyl-pentapeptide-transferase [K01000; EC 2.7.8.13]
murG (SPISAL_06830): undecaprenyldiphospho-muramoylpentapeptide beta-N-acetylglucosaminyltransferase [K02563; EC 2.4.1.227]
